Organism: Cryptococcus gattii WM276. Proteins placed by automatic annotation (unreviewed entries).

Sub-pathway: phosphatidylglycerol from CDP-diacylglycerol
Step 1 of 2: CDP-diacylglycerol--glycerol-3-phosphate 1-phosphatidyltransferase (EC 2.7.8.5). Genes: CGB_C6710C (E6R1U7)
  a CDP-1,2-diacyl-sn-glycerol + sn-glycerol 3-phosphate = a 1,2-diacyl-sn-glycero-3-phospho-(1'-sn-glycero-3'-phosphate) + CMP + H(+) [RHEA:12593]

Pathway: phosphatidylglycerol biosynthesis (phospholipid metabolism) in Cryptococcus gattii WM276.
